Cytoskeleton organisation > microfilament network
Vanilla planifolia, MapMan bin assignment (PLAZA 5.0)

Identifier: 20.2
Parent bin: Cytoskeleton organisation
Child terms with annotated genes: Cytoskeleton organisation > microfilament network > actin filament protein (13); Cytoskeleton organisation > microfilament network > actin polymerisation (76); Cytoskeleton organisation > microfilament network > actin organisation (8); Cytoskeleton organisation > microfilament network > myosin microfilament-based motor protein activities (23); Cytoskeleton organisation > microfilament network > actin-membrane compartment interaction (16)

Cytoskeleton organisation > microfilament network > actin filament protein (13):
- HPP92_001686
- HPP92_002289
- HPP92_003211
- HPP92_005758
- HPP92_009313
- HPP92_016171
- HPP92_022433
- HPP92_025024
- HPP92_025035
- HPP92_026206
- HPP92_027181
- HPP92_027612
- HPP92_028035

Cytoskeleton organisation > microfilament network > actin polymerisation (76):
- HPP92_020840
- HPP92_018098
- HPP92_026960
- HPP92_018053
- HPP92_026234
- HPP92_009667
- HPP92_009807
- HPP92_017049
- HPP92_013016
- HPP92_012508
- HPP92_013457
- HPP92_011300
- HPP92_015304
- HPP92_021523
- HPP92_005899
- HPP92_005201
- HPP92_018364
- HPP92_021497
- HPP92_005047
- HPP92_025487
- HPP92_015333
- HPP92_007400
- HPP92_018679
- HPP92_006951
- HPP92_013460
- HPP92_000145
- HPP92_011532
- HPP92_011438
- HPP92_006385
- HPP92_003011
- HPP92_007480
- HPP92_027545
- HPP92_025339
- HPP92_011540
- HPP92_020744
- HPP92_007032
- HPP92_004141
- HPP92_018661
- HPP92_013019
- HPP92_021894
- HPP92_017169
- HPP92_011684
- HPP92_015184
- HPP92_007067
- HPP92_021962
- HPP92_009947
- HPP92_023154
- HPP92_010510
- HPP92_006972
- HPP92_009086
- HPP92_010823
- HPP92_011719
- HPP92_002147
- HPP92_006061
- HPP92_006957
- HPP92_000144
- HPP92_019558
- HPP92_011689
- HPP92_006207
- HPP92_011278
- HPP92_002424
- HPP92_006602
- HPP92_002440
- HPP92_020839
- HPP92_004043
- HPP92_012993
- HPP92_020745
- HPP92_006732
- HPP92_005066
- HPP92_009538
- HPP92_007066
- HPP92_018058
- HPP92_013456
- HPP92_020198
- HPP92_011718
- HPP92_025809

Cytoskeleton organisation > microfilament network > actin organisation (8):
HPP92_005665, HPP92_017152, HPP92_013795, HPP92_011288, HPP92_011893, HPP92_017436, HPP92_011311, HPP92_011887

Cytoskeleton organisation > microfilament network > myosin microfilament-based motor protein activities (23):
- HPP92_000778
- HPP92_001210
- HPP92_002764
- HPP92_003484
- HPP92_004151
- HPP92_004162
- HPP92_009442
- HPP92_011253
- HPP92_012355
- HPP92_012756
- HPP92_016556
- HPP92_016635
- HPP92_017908
- HPP92_018080
- HPP92_019926
- HPP92_022075
- HPP92_022604
- HPP92_022656
- HPP92_023508
- HPP92_025956
- HPP92_026341
- HPP92_026803
- HPP92_026882

Cytoskeleton organisation > microfilament network > actin-membrane compartment interaction (16):
HPP92_000775, HPP92_001327, HPP92_001666, HPP92_012120, HPP92_012128, HPP92_013693, HPP92_015406, HPP92_015569, HPP92_021202, HPP92_023547, HPP92_024844, HPP92_024983, HPP92_026613, HPP92_026614, HPP92_026800, HPP92_026991
